A KEGG organism pathway
Organism: Hyphomicrobium denitrificans ATCC 51888 (Prokaryotes > Bacteria > Alphaproteobacteria > Hyphomicrobium)
The steps and any description are KEGG's general ones. This genome's genes are matched to them by orthology.

[Reaction sequence 1]
1) Pyruvate => (S)-2-Acetolactate. (S)-2-Acetolactate + CO2 <=> 2 Pyruvate (R00226, EC 2.2.1.6). Catalysed by acetolactate synthase I/II/III large subunit: Hden_2080; acetolactate synthase I/III small subunit: Hden_2077.
2) (S)-2-Acetolactate <=> 3-Hydroxy-3-methyl-2-oxobutanoic acid (R05071, EC 1.1.1.86). Catalysed by ketol-acid reductoisomerase: Hden_2076.
3) 3-Hydroxy-3-methyl-2-oxobutanoic acid <=> (R)-2,3-Dihydroxy-3-methylbutanoate. (R)-2,3-Dihydroxy-3-methylbutanoate + NADP+ <=> 3-Hydroxy-3-methyl-2-oxobutanoic acid + NADPH + H+ (R04440, EC 1.1.1.86). Catalysed by ketol-acid reductoisomerase: Hden_2076.
Alternative to steps 2-3: (S)-2-Acetolactate => (R)-2,3-Dihydroxy-3-methylbutanoate. (R)-2,3-Dihydroxy-3-methylbutanoate + NADP+ <=> (S)-2-Acetolactate + NADPH + H+ (R04439, EC 1.1.1.86). Catalysed by ketol-acid reductoisomerase: Hden_2076.
4) (R)-2,3-Dihydroxy-3-methylbutanoate => 3-Methyl-2-oxobutanoic acid. (R)-2,3-Dihydroxy-3-methylbutanoate <=> 3-Methyl-2-oxobutanoic acid + H2O (R04441, EC 4.2.1.9). Catalysed by dihydroxy-acid dehydratase: Hden_0613, Hden_1253.
5) 3-Methyl-2-oxobutanoic acid => L-Valine. L-Valine + 2-Oxoglutarate <=> 3-Methyl-2-oxobutanoic acid + L-Glutamate (R01214, EC 2.6.1.42). Catalysed by branched-chain amino acid aminotransferase: Hden_2496.
6) New starting compound: 2-Oxobutanoate => (S)-2-Aceto-2-hydroxybutanoate. Pyruvate + 2-Oxobutanoate <=> (S)-2-Aceto-2-hydroxybutanoate + CO2 (R08648, EC 2.2.1.6). Catalysed by acetolactate synthase I/II/III large subunit: Hden_2080; acetolactate synthase I/III small subunit: Hden_2077.
7) (S)-2-Aceto-2-hydroxybutanoate <=> (R)-3-Hydroxy-3-methyl-2-oxopentanoate (R05069, EC 1.1.1.86). Catalysed by ketol-acid reductoisomerase: Hden_2076.
8) (R)-3-Hydroxy-3-methyl-2-oxopentanoate <=> (R)-2,3-Dihydroxy-3-methylpentanoate. (R)-2,3-Dihydroxy-3-methylpentanoate + NADP+ <=> (R)-3-Hydroxy-3-methyl-2-oxopentanoate + NADPH + H+ (R05068, EC 1.1.1.86). Catalysed by ketol-acid reductoisomerase: Hden_2076.
9) (R)-2,3-Dihydroxy-3-methylpentanoate => (S)-3-Methyl-2-oxopentanoic acid. (R)-2,3-Dihydroxy-3-methylpentanoate <=> (S)-3-Methyl-2-oxopentanoic acid + H2O (R05070, EC 4.2.1.9). Catalysed by dihydroxy-acid dehydratase: Hden_0613, Hden_1253.
10) (S)-3-Methyl-2-oxopentanoic acid => L-Isoleucine. L-Isoleucine + 2-Oxoglutarate <=> (S)-3-Methyl-2-oxopentanoic acid + L-Glutamate (R02199, EC 2.6.1.42). Catalysed by branched-chain amino acid aminotransferase: Hden_2496.

[Reaction sequence 2]
1) 3-Methyl-2-oxobutanoic acid + Acetyl-CoA => alpha-Isopropylmalate. alpha-Isopropylmalate + CoA <=> Acetyl-CoA + 3-Methyl-2-oxobutanoic acid + H2O (R01213, EC 2.3.3.13). Catalysed by 2-isopropylmalate synthase: Hden_1397, Hden_2072.
2) alpha-Isopropylmalate <=> (2R,3S)-3-Isopropylmalate. alpha-Isopropylmalate <=> 2-Isopropylmaleate + H2O (R03968, EC 4.2.1.33). Catalysed by 3-isopropylmalate/(R)-2-methylmalate dehydratase large subunit: Hden_3369; 3-isopropylmalate/(R)-2-methylmalate dehydratase small subunit: Hden_3363. Then: (2R,3S)-3-Isopropylmalate <=> 2-Isopropylmaleate + H2O (R04001, EC 4.2.1.33). Catalysed by 3-isopropylmalate/(R)-2-methylmalate dehydratase large subunit: Hden_3369; 3-isopropylmalate/(R)-2-methylmalate dehydratase small subunit: Hden_3363.
3) (2R,3S)-3-Isopropylmalate => 4-Methyl-2-oxopentanoate. (2R,3S)-3-Isopropylmalate + NAD+ <=> (2S)-2-Isopropyl-3-oxosuccinate + NADH + H+ (R04426, EC 1.1.1.85). Catalysed by 3-isopropylmalate dehydrogenase: Hden_3323. Then: 4-Methyl-2-oxopentanoate + CO2 <=> (2S)-2-Isopropyl-3-oxosuccinate (R01652). Non-enzymatic.

[Reaction sequence 3 (genes listed for only part of it)]
1) Pyruvate => (R)-2-Methylmalate. Reaction R07399. No gene is listed for this step.
2) (R)-2-Methylmalate => 2-Methylmaleate. (R)-2-Methylmalate <=> 2-Methylmaleate + H2O (R03896, EC 4.2.1.35). Catalysed by 3-isopropylmalate/(R)-2-methylmalate dehydratase large subunit: Hden_3369; 3-isopropylmalate/(R)-2-methylmalate dehydratase small subunit: Hden_3363.
3) 2-Methylmaleate => D-erythro-3-Methylmalate. 2-Methylmaleate + H2O <=> D-erythro-3-Methylmalate (R03898, EC 4.2.1.35). Catalysed by 3-isopropylmalate/(R)-2-methylmalate dehydratase large subunit: Hden_3369; 3-isopropylmalate/(R)-2-methylmalate dehydratase small subunit: Hden_3363.
4) D-erythro-3-Methylmalate => 2-Oxobutanoate. 2-Oxobutanoate + CO2 + NADH + H+ <=> D-erythro-3-Methylmalate + NAD+ (R00994, EC 1.1.1.85). Catalysed by 3-isopropylmalate dehydrogenase: Hden_3323.

[Further reactions]
L-Threonine => 2-Oxobutanoate. L-Threonine <=> 2-Oxobutanoate + Ammonia (R00996, EC 4.3.1.19). Catalysed by threonine dehydratase: Hden_1856.
L-Leucine <=> 4-Methyl-2-oxopentanoate. L-Leucine + 2-Oxoglutarate <=> 4-Methyl-2-oxopentanoate + L-Glutamate (R01090, EC 2.6.1.42). Catalysed by branched-chain amino acid aminotransferase: Hden_2496.

The pathway described above: Valine, leucine and isoleucine biosynthesis - Hyphomicrobium denitrificans ATCC 51888
KEGG pathway hdn00290
Class: Metabolism > Amino acid metabolism

[Modules complete in this genome]
Valine/isoleucine biosynthesis, pyruvate => valine / 2-oxobutanoate => isoleucine (M00019)
Isoleucine biosynthesis, threonine => 2-oxobutanoate => isoleucine (M00570)
Leucine biosynthesis, 2-oxoisovalerate => 2-oxoisocaproate (M00432)
